# Styrene degradation - Desulfosporosinus orientis
KEGG pathway dor00643
Organism: Desulfosporosinus orientis (Prokaryotes > Bacteria > Clostridia > Desulfosporosinus)
Genes are placed on KEGG's reference pathway by orthology. The organism may not use every step.
Class: Metabolism > Xenobiotics biodegradation and metabolism

## Reactions
- Acrylic acid => Propenoyl-CoA. Acetyl-CoA + Acrylic acid <=> Acetate + Propenoyl-CoA (R05509, EC 2.8.3.12). Catalysed by glutaconate CoA-transferase, subunit A: Desor_1184, Desor_4103, Desor_4218; glutaconate CoA-transferase, subunit B: Desor_1185, Desor_4102, Desor_4217.
- Propenoyl-CoA => Lactoyl-CoA. Lactoyl-CoA <=> Propenoyl-CoA + H2O (R02963, EC 4.2.1.54). Catalysed by lactoyl-CoA dehydratase subunit alpha: Desor_3092; lactoyl-CoA dehydratase subunit beta: Desor_3093.
- Lactoyl-CoA => (S)-Lactate. Lactoyl-CoA + Acetate <=> (S)-Lactate + Acetyl-CoA (R05508, EC 2.8.3.1). Catalysed by propionate CoA-transferase: Desor_3090, Desor_3045.
